Pyridoxal phosphate biosynthesis in Rugosibacter aromaticivorans Ca6

Genome GCF_000934545.1 (Betaproteobacteria); 4 of 8 orthologous groups present.

- PdxB, 4-phosphoerythronate dehydrogenase (COG1052; EC 1.1.1.290): PG1C_RS13395 (WP_202635231.1, 326 aa)
- dxs, Deoxyxylulose-5-phosphate synthase (COG1154; EC 2.2.1.7): PG1C_RS03930 (WP_202636110.1, 617 aa)
- pdxA, 4-hydroxy-L-threonine phosphate dehydrogenase PdxA (COG1995; EC 1.1.1.262): PG1C_RS02190 (WP_202635808.1, 318 aa), PG1C_RS04500 (WP_202636207.1, 337 aa)
- pdxJ, Pyridoxine 5'-phosphate synthase PdxJ (COG0854; EC 2.6.99.2): PG1C_RS07750 (WP_202634258.1, 249 aa)
Not found in this genome: pdxK (COG2240), pdxH (COG0259), SNZ1 (COG0214), SNZ2 (COG0311)
